A KEGG organism pathway
Organism: Hahella chejuensis (Prokaryotes > Bacteria > other Gammaproteobacteria > Hahella)
Derived from the reference map by orthology, which does not show that the pathway is active here.

Reactions
  1D-myo-Inositol 3-phosphate => myo-Inositol. 1D-myo-Inositol 3-phosphate + H2O <=> myo-Inositol + Orthophosphate (R01187, EC 3.1.3.25). Catalysed by myo-inositol-1(or 4)-monophosphatase: HCH_03301, HCH_06096, HCH_04465.
  Inositol 1-phosphate => myo-Inositol. Inositol 1-phosphate + H2O <=> myo-Inositol + Orthophosphate (R01185, EC 3.1.3.25). Catalysed by myo-inositol-1(or 4)-monophosphatase: HCH_03301, HCH_06096, HCH_04465.
  myo-Inositol <=> 2,4,6/3,5-Pentahydroxycyclohexanone. myo-Inositol + NAD+ <=> 2,4,6/3,5-Pentahydroxycyclohexanone + NADH + H+ (R01183, EC 1.1.1.18). Catalysed by myo-inositol 2-dehydrogenase / D-chiro-inositol 1-dehydrogenase: HCH_05773.
  2,4,6/3,5-Pentahydroxycyclohexanone <=> 3D-3,5/4-Trihydroxycyclohexane-1,2-dione. 2,4,6/3,5-Pentahydroxycyclohexanone <=> 3D-3,5/4-Trihydroxycyclohexane-1,2-dione + H2O (R02782, EC 4.2.1.44). Catalysed by inosose dehydratase: HCH_01158.
  3D-3,5/4-Trihydroxycyclohexane-1,2-dione => 5-Deoxy-D-glucuronate. 3D-3,5/4-Trihydroxycyclohexane-1,2-dione + H2O <=> 5-Deoxy-D-glucuronate (R08603, EC 3.7.1.22). Catalysed by 3D-(3,5/4)-trihydroxycyclohexane-1,2-dione acylhydrolase (decyclizing): iolD (HCH_01159).
  5-Deoxy-D-glucuronate <=> 2-Deoxy-5-keto-D-gluconic acid (R08503, EC 5.3.1.30). Catalysed by 5-deoxy-glucuronate isomerase: HCH_05767.
  2-Deoxy-5-keto-D-gluconic acid => 2-Deoxy-5-keto-D-gluconic acid 6-phosphate. 2-Deoxy-5-keto-D-gluconic acid + ATP <=> 2-Deoxy-5-keto-D-gluconic acid 6-phosphate + ADP (R05661, EC 2.7.1.92). Catalysed by 5-dehydro-2-deoxygluconokinase: HCH_01160.
  3-Oxopropanoate => Acetyl-CoA. 3-Oxopropanoate + CoA + NAD+ <=> Acetyl-CoA + CO2 + NADH + H+ (R00705, EC 1.2.1.18, 1.2.1.27). Catalysed by malonate-semialdehyde dehydrogenase (acetylating) / methylmalonate-semialdehyde dehydrogenase: mmsA1 (HCH_00642), mmsA2 (HCH_01157).
  3-Oxopropanoate => Acetyl-CoA. 3-Oxopropanoate + CoA + NADP+ <=> Acetyl-CoA + CO2 + NADPH + H+ (R00706, EC 1.2.1.18). Catalysed by malonate-semialdehyde dehydrogenase (acetylating) / methylmalonate-semialdehyde dehydrogenase: mmsA1, mmsA2.
  Glycerone phosphate => D-Glyceraldehyde 3-phosphate. D-Glyceraldehyde 3-phosphate <=> Glycerone phosphate (R01015, EC 5.3.1.1). Catalysed by triosephosphate isomerase (TIM): tpiA (HCH_01235).
  myo-Inositol 4-phosphate => myo-Inositol. myo-Inositol 4-phosphate + H2O <=> myo-Inositol + Orthophosphate (R01186, EC 3.1.3.25). Catalysed by myo-inositol-1(or 4)-monophosphatase: HCH_03301, HCH_06096, HCH_04465.
  Phytic acid => D-myo-Inositol 1,2,4,5,6-pentakisphosphate. Phytic acid + H2O <=> D-myo-Inositol 1,2,4,5,6-pentakisphosphate + Orthophosphate (R03371, EC 3.1.3.8). Catalysed by 3-phytase: phy (HCH_03662).
  1D-chiro-Inositol <=> 1-Keto-D-chiro-inositol. 1D-chiro-Inositol + NAD+ <=> 1-Keto-D-chiro-inositol + NADH + H+ (R09951, EC 1.1.1.369). Catalysed by myo-inositol 2-dehydrogenase / D-chiro-inositol 1-dehydrogenase: HCH_05773.
  1-Keto-D-chiro-inositol <=> 2,4,6/3,5-Pentahydroxycyclohexanone (R09952, EC 5.3.99.11). Catalysed by 2-keto-myo-inositol isomerase: HCH_01162.

This pathway is Inositol phosphate metabolism - Hahella chejuensis.
KEGG pathway hch00562
Class: Metabolism > Carbohydrate metabolism
